urea cycle

Organism: Brassica rapa FPsc
Source: Brapa_FPscCyc table of 20180702 (computationally predicted pathway/genome database)

Identifier: PWY-4984
Synonyms: Krebs ornithine cycle; Krebs-Henseleit cycle
Pathway class: Nitrogen Compound Metabolism
Evidence in the reference record: computational

Summary (from the reference record of this pathway):
General background: L-arginine is an essential protein amino acid which is involved in a variety of vital cellular and developmental functions and is metabolized in several pathways, e.g. in the urea cycle (this pathway). Arginine contributes to the biosynthesis of polyamines (compare superpathway of polyamine biosynthesis), represents a storage and transport form of nitrogen and is a precursor for the formation of the signaling molecule nitric oxide (NO) (see citrulline-nitric oxide cycle) [PMID 13958361]. It has been shown that in plants arginine embodies the highest amount of free amino acid nitrogen which can reach up to 50% in developing seedlings [PMID 16666818]. In this cycle urea is formed from two amino groups stemming from arginine and ammonia. In comparison to ammonia urea is a rather nontoxic compound and may serve as storage compound for recyclable nitrogen. About the pathway: Most but not all enzymes involved in the urea cycle have been characterized in plants. While information about argininosuccinate synthase and carbamoyl phosphate synthase (ammonia) remains sparse the three residual enzymes, ornithine carbamoyltransferase, argininosuccinate lyase and arginase have been distinguished in Arabidopsis thaliana. The cDNA encoding for ornithine carbamoyltransferase (OTC) catalyzing the formation of citrulline has been identified from a T-DNA-tagged mutant [PMID 10561504] and the argininosuccinate lyase, the enzyme that reversibly converts argininosuccinate to arginine and fumarate has been partially purified from Arabidopsis [PMID 17651442]. The last step in the pathway the hydrolyzation of arginine to form ornithine under the liberation of urea is catalyzed by arginase. The enzymatic activity has bee confirmed by functional complementation of an arginase-deficient yeast mutant [PMID 7770544]. Arginase has been localized to mitochondria in soybean [PMID 10787060] which is also expected to be the case for other plants. Therefore arginine must enter the mitochondrion for further metabolization (e.g. arginase), and the resulting ornithine is exported from this organelle indicating the existence of amino acid transporters involved in the pathway. Recently mitochondrial transporters specific for arginine have been found and characterized in Arabidopsis supporting the current view of the pathway [PMID 16730327].

Steps:
1. 2 ATP + hydrogen carbonate + ammonium => 2 ADP + phosphate + carbamoyl phosphate + 2 H+ (EC 6.3.4.16; RXN-13202)
   enzyme: ammonia-dependent carbamoyl-phosphate synthase, encoded by Brara.B01864, Brara.G02890, Brara.I02858
2. L-ornithine + carbamoyl phosphate <=> H+ + L-citrulline + phosphate (EC 2.1.3.3; ORNCARBAMTRANSFER-RXN)
   enzyme: ornithine carbamoyltransferase, encoded by Brara.G02230
   follows step 5
3. L-aspartate + L-citrulline + ATP => H+ + L-arginino-succinate + diphosphate + AMP (EC 6.3.4.5; ARGSUCCINSYN-RXN)
   enzyme: argininosuccinate synthase, encoded by Brara.A01486, Brara.K01479
4. L-arginino-succinate => L-arginine + fumarate (EC 4.3.2.1; ARGSUCCINLYA-RXN)
   enzyme: argininosuccinate lyase, encoded by Brara.J02272
5. H2O + L-arginine => urea + L-ornithine (EC 3.5.3.1; ARGINASE-RXN)
   enzyme: arginase, encoded by Brara.C02579

Genes (8): Brara.B01864, Brara.G02890, Brara.I02858, Brara.G02230, Brara.A01486, Brara.K01479, Brara.J02272, Brara.C02579
